A KEGG organism pathway
Organism: Streptococcus gordonii (Prokaryotes > Bacteria > Bacilli > Streptococcus)
Genes are placed on KEGG's reference pathway by orthology. The organism may not use every step.

## Reaction sequence 1
1) Pyruvate + Thiamin diphosphate => 2-(alpha-Hydroxyethyl)thiamine diphosphate. Pyruvate + Thiamin diphosphate <=> 2-(alpha-Hydroxyethyl)thiamine diphosphate + CO2 (R00014, EC 1.2.4.1). Catalysed by pyruvate dehydrogenase E1 component subunit alpha: acoA (SGO_1133); pyruvate dehydrogenase E1 component subunit beta: SGO_1132.
2) 2-(alpha-Hydroxyethyl)thiamine diphosphate + Enzyme N6-(lipoyl)lysine <=> [Dihydrolipoyllysine-residue acetyltransferase] S-acetyldihydrolipoyllysine + Thiamin diphosphate (R03270, EC 1.2.4.1). Catalysed by pyruvate dehydrogenase E1 component subunit alpha: acoA; pyruvate dehydrogenase E1 component subunit beta: SGO_1132.
3) [Dihydrolipoyllysine-residue acetyltransferase] S-acetyldihydrolipoyllysine <=> Acetyl-CoA + Enzyme N6-(dihydrolipoyl)lysine. Acetyl-CoA + Enzyme N6-(dihydrolipoyl)lysine <=> CoA + [Dihydrolipoyllysine-residue acetyltransferase] S-acetyldihydrolipoyllysine (R02569, EC 2.3.1.12). Catalysed by pyruvate dehydrogenase E2 component (dihydrolipoyllysine-residue acetyltransferase): sucB (SGO_1131).
Alternative to steps 1-3: Pyruvate => Acetyl-CoA. Pyruvate + CoA + NAD+ <=> Acetyl-CoA + CO2 + NADH + H+ (R00209, EC 1.2.1.104). Catalysed by pyruvate dehydrogenase E1 component subunit alpha: acoA; pyruvate dehydrogenase E1 component subunit beta: SGO_1132; dihydrolipoyl dehydrogenase: SGO_1130; pyruvate dehydrogenase E2 component (dihydrolipoyllysine-residue acetyltransferase): sucB.
4) Enzyme N6-(dihydrolipoyl)lysine <=> Enzyme N6-(lipoyl)lysine. Enzyme N6-(dihydrolipoyl)lysine + NAD+ <=> Enzyme N6-(lipoyl)lysine + NADH + H+ (R07618, EC 1.8.1.4). Catalysed by dihydrolipoyl dehydrogenase: SGO_1130.

## Reaction sequence 2
1) Acetyl-CoA <=> Acetyl phosphate. Acetyl-CoA + Orthophosphate <=> CoA + Acetyl phosphate (R00230, EC 2.3.1.8). Catalysed by phosphate acetyltransferase: pta (SGO_1219).
2) Acetyl phosphate <=> Acetate. ATP + Acetate <=> ADP + Acetyl phosphate (R00315, EC 2.7.2.1). Catalysed by acetate kinase: ackA (SGO_1916).

## Reaction sequence 3 (genes listed for only part of it)
1) Phosphoenolpyruvate => Oxaloacetate. Orthophosphate + Oxaloacetate <=> H2O + Phosphoenolpyruvate + CO2 (R00345, EC 4.1.1.31). Catalysed by phosphoenolpyruvate carboxylase: ppc (SGO_0760).
2) Oxaloacetate <=> (S)-Malate. Reaction R00343. No gene is listed for this step.
3) (S)-Malate <=> Pyruvate + CO2. Reaction R00216. No gene is listed for this step.
4) Pyruvate <=> Phosphoenolpyruvate. ATP + Pyruvate + Orthophosphate <=> AMP + Phosphoenolpyruvate + Diphosphate (R00206, EC 2.7.9.1). Catalysed by pyruvate, orthophosphate dikinase: ppdK (SGO_0810).

## Further reactions
Phosphoenolpyruvate => Pyruvate. ATP + Pyruvate <=> ADP + Phosphoenolpyruvate (R00200, EC 2.7.1.40). Catalysed by pyruvate kinase: pyk (SGO_1339).
Pyruvate => Acetyl phosphate. Pyruvate + Orthophosphate + Oxygen <=> Acetyl phosphate + Hydrogen peroxide + CO2 (R00207, EC 1.2.3.3). Catalysed by pyruvate oxidase: spxB (SGO_0292).
Acetyl phosphate => Acetate. Acetyl phosphate + H2O <=> Acetate + Orthophosphate (R00317, EC 3.6.1.7). Catalysed by acylphosphatase: SGO_0522.
Acetyl-CoA + Formate <=> Pyruvate. Acetyl-CoA + Formate <=> CoA + Pyruvate (R00212, EC 2.3.1.54). Catalysed by formate C-acetyltransferase: pfl (SGO_0247).
Acetyl-CoA => Malonyl-CoA. ATP + Acetyl-CoA + HCO3- <=> ADP + Orthophosphate + Malonyl-CoA (R00742, EC 6.4.1.2). Catalysed by acetyl-CoA carboxylase, biotin carboxylase subunit: accC (SGO_1689); acetyl-CoA carboxylase carboxyl transferase subunit alpha: accA (SGO_1687); acetyl-CoA carboxylase carboxyl transferase subunit beta: accD (SGO_1688); acetyl-CoA carboxylase biotin carboxyl carrier protein: accB (SGO_1691).
Acetyl-CoA => alpha-Isopropylmalate. alpha-Isopropylmalate + CoA <=> Acetyl-CoA + 3-Methyl-2-oxobutanoic acid + H2O (R01213, EC 2.3.3.13). Catalysed by 2-isopropylmalate synthase: leuA (SGO_0906).
Oxaloacetate <=> Phosphoenolpyruvate. ATP + Oxaloacetate <=> ADP + Phosphoenolpyruvate + CO2 (R00341, EC 4.1.1.49). Catalysed by phosphoenolpyruvate carboxykinase (ATP): SGO_1656.
Phosphoenolpyruvate => Pyruvate. Nucleoside triphosphate + Pyruvate <=> NDP + Phosphoenolpyruvate (R02320, EC 2.7.1.40). Catalysed by pyruvate kinase: pyk.
(S)-Malate => (S)-Lactate. (S)-Malate <=> (S)-Lactate + CO2 (R11074, EC 4.1.1.101). Catalysed by malolactic enzyme: SGO_0372.
(S)-Lactate <=> Pyruvate. (S)-Lactate + NAD+ <=> Pyruvate + NADH + H+ (R00703, EC 1.1.1.27). Catalysed by L-lactate dehydrogenase: SGO_1232, SGO_1369.
Acetaldehyde <=> Acetyl-CoA. Acetaldehyde + CoA + NAD+ <=> Acetyl-CoA + NADH + H+ (R00228, EC 1.2.1.10). Catalysed by acetaldehyde dehydrogenase / alcohol dehydrogenase: acdH (SGO_0113).
Ethanol <=> Acetaldehyde. Ethanol + NAD+ <=> Acetaldehyde + NADH + H+ (R00754, EC 1.1.1.1). Catalysed by acetaldehyde dehydrogenase / alcohol dehydrogenase: acdH; alcohol dehydrogenase, propanol-preferring: adhA (SGO_0565).
(R)-S-Lactoylglutathione => (R)-Lactate. (R)-S-Lactoylglutathione + H2O <=> Glutathione + (R)-Lactate (R01736, EC 3.1.2.6). Catalysed by hydroxyacylglutathione hydrolase: SGO_1438.
(R)-S-Lactoylglutathione <=> Methylglyoxal. (R)-S-Lactoylglutathione <=> Glutathione + Methylglyoxal (R02530, EC 4.4.1.5). Catalysed by lactoylglutathione lyase: gloA (SGO_1035).

## Compounds on the reference map, across all species
Pyruvate; Acetyl-CoA; Acetate; Oxaloacetate; Succinate; Formate; Thiamin diphosphate; Phosphoenolpyruvate; Malonyl-CoA; Acetaldehyde; Fumarate; (S)-Malate; (S)-Lactate; Acetyl phosphate; (R)-Lactate; Acetoacetyl-CoA; (S)-Lactaldehyde; Ethanol; Methylglyoxal; (R)-Lactaldehyde; (R)-2-Hydroxybutane-1,2,4-tricarboxylate; (R)-2-Ethylmalate; alpha-Isopropylmalate; Acetylenedicarboxylate; (R)-S-Lactoylglutathione; 2-Hydroxyethylenedicarboxylate; 2-(alpha-Hydroxyethyl)thiamine diphosphate; Acetyl adenylate; 2-Propylmalate; Enzyme N6-(lipoyl)lysine; Enzyme N6-(dihydrolipoyl)lysine; [Dihydrolipoyllysine-residue acetyltransferase] S-acetyldihydrolipoyllysine

Name of this pathway: Pyruvate metabolism - Streptococcus gordonii
KEGG pathway sgo00620
Class: Metabolism > Carbohydrate metabolism

## Modules complete in this genome
Phosphate acetyltransferase-acetate kinase pathway, acetyl-CoA => acetate (M00579)
Pyruvate oxidation, pyruvate => acetyl-CoA (M00307)

## Related pathways
Glycolysis / Gluconeogenesis; Citrate cycle (TCA cycle); Fatty acid biosynthesis; Alanine, aspartate and glutamate metabolism; Glycine, serine and threonine metabolism; Valine, leucine and isoleucine biosynthesis; Lysine biosynthesis; Glyoxylate and dicarboxylate metabolism; Propanoate metabolism; Butanoate metabolism; Nicotinate and nicotinamide metabolism
